One subsystem of AGORA2 Providencia rettgeri Dmel1, a genome-scale metabolic model of Providencia rettgeri Dmel1, version 2.01: 16 reactions and 25 genes.
Reactions are grouped by the subsystem they have in other AGORA2 strains.

- N-acetyl-D-glucosamine 6-phosphate(2-) <=> N-Acetyl-D-glucosamine 1-phosphate in the cytoplasm. Phosphoacetylglucosamine Mutase (EC 5.4.2.3), encoded by OOC_RS18445 or deoB [WP_004914781.1].
- N-Acetyl-D-glucosamine 1-phosphate + proton + UTP => Diphosphate + UDP-N-acetyl-alpha-D-glucosamine(2-) in the cytoplasm. UDP-N-Acetylglucosamine Diphosphorylase (EC 2.7.7.23), encoded by 1141663.3.367_5_4.peg.
- UDP-N-acetyl-alpha-D-glucosamine(2-) <=> UDP-N-acetyl-D-mannosamine in the cytoplasm. UDP-N-acetylglucosamine 2-epimerase (EC 5.1.3.14), encoded by OOC_RS02920.
- Water + 2 Nicotinamide adenine dinucleotide + UDP-N-acetyl-D-mannosamine => 3 proton + 2 Nicotinamide adenine dinucleotide - reduced + UDP-N-acetyl-D-mannosaminouronate in the cytoplasm. UDP-N-acetyl-D-mannosamine oxidoreductase (EC 1.1.1.336), encoded by wecC [WP_004907293.1] or OOC_RS02925.
- Water + UDP-N-acetyl-alpha-D-glucosamine(2-) <=> N-acetyl-D-mannosamine + proton + UDP in the cytoplasm. UDP-N-acetyl-D-glucosamine 2-epimerase (Hydrolysis) (EC 3.2.1.183, 5.1.3.14, 5.1.3.7), encoded by OOC_RS02920.
- N-acetyl-D-mannosamine + Water + Phosphoenolpyruvate => N-acetylneuraminate + hydrogenphosphate in the cytoplasm. N-acetylneuraminate synthase (EC 2.5.1.56, 4.1.3.19), encoded by metK [WP_004262078.1].
- UDP-N-acetyl-alpha-D-glucosamine(2-) <=> UDP-N-acetyl-D-galactosamine(2-) in the cytoplasm. UDP-N-Acetylglucosamine 4-Epimerase (EC 5.1.3.7), encoded by WP_004906964.1 or WP_004906956.1 or OOC_RS02255 or OOC_RS02235.
- (R)-3-Hydroxytetradecanoyl-[acyl-carrier protein] + UDP-N-acetyl-alpha-D-glucosamine(2-) <=> acyl carrier protein + UDP-3-O-(3-hydroxytetradecanoyl)-N-acetylglucosamine in the cytoplasm. UDP-N-acetylglucosamine acyltransferase (EC 2.3.1.129), encoded by lpxA [WP_004908785.1] or OOC_RS06500.
- Phosphoenolpyruvate + UDP-N-acetyl-alpha-D-glucosamine(2-) <=> hydrogenphosphate + UDP-N-acetyl-3-O-(1-carboxyvinyl)-D-glucosamine in the cytoplasm. UDP-N-acetylglucosamine 1-carboxyvinyltransferase (EC 2.5.1.7), encoded by WP_004908287.1 or OOC_RS05550.
- N-acetyl-D-mannosamine 6-phosphate(2-) + Water + Phosphoenolpyruvate => N-Acetylneuraminate 9-phosphate + hydrogenphosphate in the cytoplasm. N-Acetylneuraminate 9-Phosphate Pyruvate-Lyase (Pyruvate-Phosphorylating) (EC 2.5.1.57), encoded by metK [WP_004262078.1].
- N-acetyl-D-glucosamine 6-phosphate(2-) + Water => Acetate + D-Glucosamine 6-phosphate in the cytoplasm. N-Acetylglucosamine-6-Phosphate Deacetylase (EC 3.5.1.25), encoded by OOC_RS06845 or WP_004908999.1.
- D-Glucosamine 6-phosphate + Water => D-Fructose 6-phosphate + Ammonium in the cytoplasm. Glucosamine-6-Phosphate Deaminase (EC 3.5.99.6), encoded by OOC_RS06850 or nagB [WP_004909001.1].
- D-Fructose 6-phosphate + L-glutamine => D-Glucosamine 6-phosphate + L-glutamate in the cytoplasm. Glutamine-Fructose-6-Phosphate Transaminase (EC 2.6.1.16), encoded by 1141663.3.368.peg.
- N,N-diacetylchitobiose + Water <=> 2 N-acetyl-D-glucosamine in the cytoplasm. Hexosaminidase (EC 3.2.1.52), encoded by OOC_RS02400.
- CDPglucose => CDP-4-dehydro-6-deoxy-D-glucose + Water in the cytoplasm. CDPglucose 4,6-hydro-lyase (EC 4.2.1.45), encoded by WP_042851622.1 or OOC_RS13880 or OOC_RS05260 or hutU [WP_004908165.1].
- UDP-glucosamine <=> UDP-galactosamine in the cytoplasm. UDPglucosamine 4-epimerase, encoded by OOC_RS02255 or WP_004906956.1 or OOC_RS02235.

Genes: OOC_RS18445, deoB, metK, OOC_RS06845, WP_004908999.1, OOC_RS02400, WP_042851622.1, OOC_RS13880, OOC_RS05260, hutU, OOC_RS02255, WP_004906956.1, OOC_RS02235, OOC_RS06850, nagB, 1141663.3.368.peg, wecC, OOC_RS02925, OOC_RS02920, WP_004906964.1, lpxA, OOC_RS06500, WP_004908287.1, OOC_RS05550, 1141663.3.367_5_4.peg

Subsystem: Aminosugar metabolism